Organism: Spirodela polyrhiza
Source: MapMan bin assignment (MapMan store resource 545)

Genes assigned to this bin (1):
- spipo3g0051800

MapMan bin: RNA processing > pre-RNA splicing > U2-type-intron-specific major spliceosome > U6-associated LSm accessory ribonucleoprotein complex > component LSm2
Identifier: 16.1.1.7.2
Parent bin: RNA processing > pre-RNA splicing > U2-type-intron-specific major spliceosome > U6-associated LSm accessory ribonucleoprotein complex
